Glycerophospholipid metabolism in Imhoffiella purpurea

Class: Membrane lipid metabolism. Proteins placed by automatic annotation (unreviewed entries).

Member: glycerol-3-phosphate dehydrogenase [NAD(P)(+)] (EC 1.1.1.94); glycerol-3-phosphate dehydrogenase (NAD(+)) (EC 1.1.1.8). Genes: gpsA (D779_0876, W9VCE9)
  sn-glycerol 3-phosphate + NAD(+) = dihydroxyacetone phosphate + NADH + H(+) [RHEA:11092]
  sn-glycerol 3-phosphate + NADP(+) = dihydroxyacetone phosphate + NADPH + H(+) [RHEA:11096]
